MapMan bin: OPP > electron transfer;redox > misc;PS
Species: Chlamydomonas reinhardtii
Database: MapMan bin assignment (MapMan 3, JGI v5.5)
Parent bin: OPP > electron transfer;redox
Child terms with annotated genes: OPP > electron transfer;redox > misc;PS > lightreaction (1)

OPP > electron transfer;redox > misc;PS > lightreaction (1):
- CHLRE_17g700950v5 (uncharacterized protein)
